# RNA processing > mRNA silencing > miRNA pathway > miRNA uridylation and cytidylation

Organism: Ananas comosus
Source: MapMan bin assignment (PLAZA 5.0)

RNA processing > mRNA silencing > miRNA pathway > miRNA uridylation and cytidylation > uridylyltransferase (HESO1) (1):
Aco000497

RNA processing > mRNA silencing > miRNA pathway > miRNA uridylation and cytidylation > uridylyltransferase (URT1) (2):
- Aco017738
- LOC109728956 (UTP:RNA uridylyltransferase 1-like)

Identifier: 16.9.2.9
Parent bin: RNA processing > mRNA silencing > miRNA pathway
Child terms with annotated genes: RNA processing > mRNA silencing > miRNA pathway > miRNA uridylation and cytidylation > uridylyltransferase (HESO1) (1); RNA processing > mRNA silencing > miRNA pathway > miRNA uridylation and cytidylation > uridylyltransferase (URT1) (2)
